NAD(+) biosynthesis in Peribacillus deserti

Class: Cofactor biosynthesis. Proteins placed by automatic annotation (unreviewed entries).

Sub-pathway: nicotinate D-ribonucleotide from nicotinate
Step 1 of 1: nicotinate phosphoribosyltransferase (EC 6.3.4.21). Genes: CUU66_02740 (A0A2N5MAS0)
  5-phospho-alpha-D-ribose 1-diphosphate + nicotinate + ATP + H2O = nicotinate beta-D-ribonucleotide + ADP + phosphate + diphosphate [RHEA:36163]

Sub-pathway: deamido-NAD(+) from nicotinate D-ribonucleotide
Step 1 of 1: nicotinate-nucleotide adenylyltransferase (EC 2.7.7.18). Genes: nadD (CUU66_05135, A0A2N5M9D5)
  nicotinate beta-D-ribonucleotide + ATP + H(+) = deamido-NAD(+) + diphosphate [RHEA:22860]

Sub-pathway: NAD(+) from deamido-NAD(+) (ammonia route)
Step 1 of 1: NAD(+) synthase (EC 6.3.1.5). Genes: nadE (CUU66_02705, A0A2N5MAL5)
  deamido-NAD(+) + NH4(+) + ATP = AMP + diphosphate + NAD(+) + H(+) [RHEA:21188]

Sub-pathway: quinolinate from L-kynurenine
Step 2 of 3: kynureninase (EC 3.7.1.3). Genes: kynU (CUU66_20015, A0A2N5M1K3)
  L-kynurenine + H2O = anthranilate + L-alanine + H(+) [RHEA:16813]
  3-hydroxy-L-kynurenine + H2O = 3-hydroxyanthranilate + L-alanine + H(+) [RHEA:25143]

Not placed at a step:
Other members. Genes: CUU66_08780 (A0A2N5M6X7), CUU66_08775 (A0A2N5M6Z8)
